Organism: Daucus carota

Inferred computationally, by protein orthology, from the curated rice pathway; names of forms and residue numbers follow that pathway's proteins.

Steps (the source gives no order; links and order are inferred where one step's product is used by another):

1. phosphorylation of SPL11
Reaction: Homologues of SPL11 → Homologues of phosphorylated-SPL11
Compartment: nucleoplasm
Enzyme or catalyst: LOC108202882, protein kinase activity
Where:
  Homologues of SPL11 = any of SPL11 (LOC108223350), SPL11 (LOC108208935)
  Homologues of phosphorylated-SPL11 = any of phospho-phosphorylated-SPL11 (LOC108223350), phospho-phosphorylated-SPL11 (LOC108208935)
  phospho-phosphorylated-SPL11 (LOC108223350): with phosphorylated residue
  phospho-phosphorylated-SPL11 (LOC108208935): with phosphorylated residue
Leads to: step 2

2. ubiquitination of SPIN6
Reaction: LOC108202882 → LOC108202882 {ubiquitinylated lysine}
Compartment: nucleoplasm
Enzyme or catalyst: Homologues of phosphorylated-SPL11, ubiquitin-ubiquitin ligase activity

3. phosphorylation of RBOHB by SDS2 complex
Reaction: Homologues of RBOHB → Homologues of phosphorylated-RBOHB
Compartment: plasma membrane
Enzyme or catalyst: phospho-phosphorylated-RLCK176 (LOC108209785) [cytosol], protein kinase activity
Where:
  Homologues of RBOHB = any of RBOHB (LOC108202881), RBOHB (DCAR_001945)
  Homologues of phosphorylated-RBOHB = any of phospho-phosphorylated-RBOHB (LOC108202881), phospho-phosphorylated-RBOHB (DCAR_001945)
  phospho-phosphorylated-RBOHB (LOC108202881): with phosphorylated residue
  phospho-phosphorylated-RBOHB (DCAR_001945): with phosphorylated residue
  phospho-phosphorylated-RLCK176 (LOC108209785): with phosphorylated residue
Leads to: step 4

4. RBOHB generate superoxide in plasma membrane in response to biotic stress
Reaction: O2 + NADPH → NADP+ + H+ + O2.-
Compartment: cytosol
Enzyme or catalyst: Homologues of phosphorylated-RBOHB [plasma membrane], oxidoreductase activity, acting on NAD(P)H (EC 1.6)
Where:
  O2.- = superoxide

5. Superoxide dismutase cytosol
Reaction: H+ + O2.- → O2 + H2O2
Compartment: cytosol
Enzyme or catalyst: Homologues of copper/zinc superoxide dismutase, superoxide dismutase copper chaperone activity
Where:
  Homologues of copper/zinc superoxide dismutase = any of LOC108226548, LOC108212562, LOC108200536
Follows, from another pathway: RBOHs generate superoxide from oxygen in plasma membrane
Leads on, in another pathway, to: Catalase cytosol

Members (9): DCAR_001945, LOC108200536, LOC108202881, LOC108202882, LOC108208935, LOC108209785, LOC108212562, LOC108223350, LOC108226548

These steps make up the pathway: Recognition of fungal and bacterial pathogens and immunity response
Plant Reactome R-DCA-9611432; GO: response to stress (GO:0006950)

Part of: Responses to stimuli: biotic stimuli and stresses